Protoporphyrin-IX biosynthesis in Nonomuraea deserti

Class: Porphyrin-containing compound metabolism. Proteins placed by automatic annotation (unreviewed entries).

Sub-pathway: 5-aminolevulinate from L-glutamyl-tRNA(Glu)
Step 1 of 2: glutamyl-tRNA reductase (EC 1.2.1.70). Genes: hemA (E1292_05050, A0A4R4VZL7)
  (S)-4-amino-5-oxopentanoate + tRNA(Glu) + NADP(+) = L-glutamyl-tRNA(Glu) + NADPH + H(+) [RHEA:12344]
Step 2 of 2: glutamate-1-semialdehyde 2,1-aminomutase (EC 5.4.3.8). Genes: hemL (E1292_05025, A0A4R4VZI5)
  (S)-4-amino-5-oxopentanoate = 5-aminolevulinate [RHEA:14265]

Sub-pathway: coproporphyrinogen-III from 5-aminolevulinate
Step 1 of 4: porphobilinogen synthase (EC 4.2.1.24). Genes: hemB (E1292_05035, A0A4R4WDS4)
  2 5-aminolevulinate = porphobilinogen + 2 H2O + H(+) [RHEA:24064]
Step 4 of 4: uroporphyrinogen decarboxylase (EC 4.1.1.37). Genes: hemE (E1292_24300, A0A4R4VEV2)
  uroporphyrinogen III + 4 H(+) = coproporphyrinogen III + 4 CO2 [RHEA:19865]
